Type II secretion/Type IV pili in Clostridium tetani E88 Massachusetts

Genome GCF_000007625.1 (Clostridia); 7 of 27 orthologous groups present.

- FimT, Type IV pilus assembly protein FimT or FimU (COG4970): CTC_RS08320 (WP_011099805.1, 149 aa)
- GspE, Type II secretion system/type IV pilus assembly ATPase GspE/PulE/PilB (COG2804): CTC_RS08335 (WP_011099808.1, 482 aa)
- GspF, Type II secretion system/type IV pilus membrane platform protein GspF/PulF/PilC (COG1459): CTC_RS08330 (WP_011099807.1, 351 aa)
- GspO, Type II secretion system/type IV prepilin peptidase GspO/PulO/PilD (COG1989): CTC_RS12400 (WP_242651219.1, 244 aa)
- GspO, Type II secretion system/type IV prepilin peptidase GspO/PulO/PilD (COG2165): CTC_RS08315 (WP_011099804.1, 143 aa), CTC_RS08325 (WP_035109599.1, 129 aa)
- PulJ, Type II secretion system protein PulJ/XcpW (COG4795): CTC_RS08310 (WP_011099803.1, 150 aa)
- PilT, Type IV pilus retraction ATPase PilT/PilU (COG2805): CTC_RS05700 (WP_011099359.1, 351 aa)
Not found in this genome: EpsS (COG6003), GspC (COG3031), GspD (COG1450), GspL (COG4972), GspM (COG3166), GspN (COG6001), GspS (COG6002), ComE (COG4796), PilO (COG3167), FimV (COG3170), PilA (COG4969), PilE (COG4968), PilF (COG3063), PilJ (COG6004), PilV (COG4967), PilW (COG4966), PilX (COG4726), PilY1 (COG3419), PilX2 (COG6006), PilY2 (COG6005)
